Organism: Solanum lycopersicum
Source: PlantRegMap
Method: promoter scan with the factor's binding motif, no further support

Genes with the motif in their promoter (525):
Solyc06g054100.1, Solyc02g067530.2, Solyc08g005510.1, Solyc10g005770.2, Solyc01g095020.2, Solyc08g077130.2, Solyc09g091960.2, Solyc04g058170.1, Solyc04g064790.2, Solyc09g073010.1, Solyc06g051530.1, Solyc06g069250.1, Solyc00g112190.2, Solyc06g051950.2, Solyc11g005520.1, Solyc02g055400.1, Solyc06g072300.2, Solyc04g018240.1, Solyc01g008510.2, Solyc06g084540.2, Solyc05g056570.2, Solyc02g086300.2, Solyc06g060300.1, Solyc05g012190.2, Solyc08g016710.1,
Solyc02g091350.2, Solyc08g080440.1, Solyc09g011600.2, Solyc10g007170.1, Solyc07g056180.1, Solyc04g054190.2, Solyc06g072430.1, Solyc01g012680.1, Solyc11g006500.1, Solyc01g102630.2, Solyc10g083420.1, TPS31, Solyc09g061760.1, Cab-1A, Solyc11g013650.1, Solyc07g065450.2, Solyc03g117880.1, Solyc03g007890.2, Solyc05g041150.1, Solyc01g057440.2, Solyc12g056090.1, Solyc01g012570.1, Solyc02g071840.1, Solyc08g029180.1, Solyc01g098130.2,
Solyc07g015930.1, Solyc10g084480.1, Solyc09g010010.1, Solyc01g066090.1, Solyc06g075930.1, Solyc01g065930.1, Solyc01g087470.2, Solyc12g044710.1, Solyc12g096870.1, Solyc01g066210.1, Solyc07g041040.1, Solyc01g079170.2, Solyc07g009430.1, Solyc02g082240.1, Solyc06g072330.2, Solyc01g058340.1, Solyc03g059320.1, AML1, Solyc09g011080.2, Solyc06g068450.1, Solyc06g009150.1, Solyc01g066120.1, Solyc05g014570.1, Solyc01g067980.1, Solyc03g053040.1,
Solyc03g121780.1, Solyc06g084320.1, Solyc11g008350.1, Solyc06g072040.1, Solyc09g075470.2, Solyc02g068760.2, Solyc02g036280.2, Solyc11g069700.1, Solyc03g033390.2, Solyc05g026280.1, Solyc01g012670.1, Solyc06g036510.1, Solyc08g081280.2, Solyc02g091240.1, Solyc01g012640.1, Solyc11g032120.1, Solyc02g070140.1, Solyc08g065990.2, Solyc04g008230.2, Solyc10g018550.1, Solyc04g064780.1, Solyc04g079640.2, Solyc03g083210.2, Solyc03g063480.2, Solyc09g005430.1,
Aucsia-1, Solyc11g070170.1, Solyc12g099220.1, Solyc11g008420.1, Solyc01g087180.2, Solyc02g069170.1, Solyc06g083260.2, Solyc06g009190.2, Solyc04g080310.1, Solyc02g070690.1, Solyc03g117610.1, Solyc01g013790.1, Solyc01g106010.2, Solyc02g081390.2, Solyc10g078290.1, Solyc07g063060.1, Solyc07g045440.1, Solyc09g037160.1, Solyc03g119310.2, Solyc12g009720.1, Solyc06g036580.2, Solyc09g082260.1, Solyc06g076540.1, Solyc01g010160.2, Solyc07g055870.2,
Solyc02g069120.2, Solyc03g095340.1, Solyc05g052190.2, Solyc12g095830.1, FLACCA, Solyc08g067020.2, Solyc05g018760.1, ARF17, ABCF1, Solyc12g010450.1, nhx3, Solyc12g098410.1, Solyc00g005880.1, Solyc01g098070.1, Solyc02g088880.1, Solyc01g107790.2, Solyc12g006060.1, Solyc09g042290.1, Solyc09g014230.1, Solyc03g025150.2, Solyc04g007270.2, Solyc12g014470.1, FEY, Solyc05g010000.1, Solyc05g015010.2,
Solyc01g095260.1, Solyc09g075710.1, Solyc04g009480.1, Solyc02g076770.1, Solyc10g048000.1, Solyc06g065050.1, Solyc11g067160.1, Solyc11g068940.1, Solyc07g054760.1, ERF-F7, Solyc03g110850.1, Solyc12g008680.1, Solyc07g005410.2, Solyc05g015030.1, Solyc05g006460.1, Solyc04g008290.2, Solyc12g005660.1, Solyc05g026310.2, Solyc03g118560.1, Solyc01g008900.2, Solyc10g080040.1, Solyc01g012600.1, Solyc04g009770.2, Solyc11g068730.1, Solyc07g017830.1,
Solyc01g108790.1, LecRK, Solyc03g079870.1, Solyc08g008560.1, Solyc05g055470.2, Solyc02g088970.1, Solyc08g016770.2, Solyc04g008020.2, Solyc11g072880.1, Solyc09g059740.1, Solyc11g070030.1, Solyc08g082740.2, Solyc08g068030.1, Solyc08g029330.1, Solyc02g082910.2, Solyc12g044520.1, Solyc02g067260.1, Solyc06g008940.2, Solyc11g056590.1, Solyc02g082380.1, Solyc10g084170.1, Solyc11g030680.1, Solyc11g013700.1, Solyc03g118910.1, Solyc01g068100.2,
Solyc09g056050.1, Solyc10g054100.1, Solyc10g081280.1, Solyc08g060820.1, Solyc01g011410.1, Solyc12g056780.1, Solyc01g091590.2, Solyc00g007030.1, Solyc12g096250.1, Solyc05g013810.2, Solyc08g005940.1, Solyc03g071650.1, Solyc09g060160.1, Solyc05g012200.2, Solyc11g005850.1, Solyc03g111650.2, Solyc12g087970.1, Solyc11g013090.1, Solyc01g079550.2, Solyc01g016310.1, Solyc10g054910.1, Solyc01g094490.2, Solyc09g092310.1, Solyc05g006290.1, Solyc11g013670.1,
Solyc09g065070.1, Solyc10g046780.1, Solyc06g061140.2, ER24, Solyc11g039620.1, Solyc00g074810.1, Solyc04g076550.2, Solyc03g025860.2, Solyc07g009560.1, Solyc02g065610.2, Solyc01g008660.2, Solyc07g052330.1, Solyc07g007420.2, Solyc08g061190.1, Solyc05g008800.2, Solyc01g067150.1, Solyc08g075450.2, Solyc11g069950.1, Solyc09g072980.2, Solyc09g010750.1, Solyc10g074400.1, Solyc05g016260.2, Solyc04g014460.2, Solyc10g045390.1, Solyc01g012550.1,
Solyc06g035620.2, Solyc11g013060.1, Solyc11g010490.1, Solyc08g082550.1, Solyc08g006020.2, Solyc03g006160.1, Solyc02g092950.2, Solyc01g006680.2, Solyc09g090400.2, Solyc07g055620.1, Solyc04g011550.2, Solyc03g123540.2, Solyc11g071640.1, Solyc02g088770.2, Solyc07g007410.2, Solyc01g058050.1, Solyc01g106310.2, Solyc06g008200.2, Solyc12g014170.1, Solyc11g013580.1, Solyc01g010760.2, Solyc12g089060.1, Solyc10g078930.1, Solyc06g063000.2, Solyc12g017420.1,
Solyc05g005910.2, Solyc05g012230.2, Solyc02g090810.2, Solyc06g048670.2, Solyc08g083390.1, Solyc06g059900.2, Solyc10g052450.1, Solyc11g068470.1, Solyc11g007460.1, Solyc02g091130.2, Solyc08g060920.2, Solyc01g007840.2, Solyc00g005140.1, Solyc00g104740.1, Solyc04g071980.2, Solyc11g050910.1, Solyc01g102960.2, Solyc08g062960.2, Solyc02g082390.1, Solyc02g067860.2, Solyc06g053750.2, Solyc04g007110.2, Solyc06g051560.2, Solyc12g036340.1, Solyc07g026880.1,
Solyc01g065960.1, Solyc02g010650.1, Solyc03g013370.1, Solyc08g082720.2, Solyc03g033600.2, Solyc01g097200.1, Solyc11g008700.1, Solyc10g078520.1, Solyc01g080350.2, Solyc11g062180.1, Solyc09g031630.1, Solyc05g009280.2, Solyc11g039890.1, Solyc10g085400.1, DCL4, Solyc03g082490.2, Solyc07g065920.2, Solyc01g017670.1, Solyc12g077460.1, Solyc01g014440.1, Solyc06g007320.2, Solyc08g082980.2, Solyc02g089400.2, Solyc02g030610.1, BI-1,
Solyc01g095380.1, Solyc03g095700.1, Solyc01g028910.1, Solyc09g014550.2, Solyc08g068830.2, Solyc08g029310.1, Solyc03g081210.1, HSP17.8, Solyc02g070730.1, Solyc04g007990.1, Solyc11g013720.1, Solyc04g071750.2, TCTP, Solyc05g010440.1, Solyc05g010070.2, Solyc10g077100.1, Solyc10g012370.2, Solyc08g014160.2, Solyc06g011370.2, Solyc08g075930.2, Solyc08g007890.2, Solyc01g094090.2, Solyc06g059840.2, Solyc12g027620.1, GGP1,
Solyc12g040360.1, Solyc07g061780.2, Solyc01g073750.2, Solyc05g041370.1, Solyc06g073820.1, Solyc01g007120.2, Solyc04g018230.1, Solyc05g008120.2, nhx4, Solyc02g077170.1, Solyc01g104620.2, Solyc01g006050.2, Solyc05g054070.2, Solyc11g010440.1, Solyc08g078240.2, Solyc10g049230.1, Solyc08g067690.1, HDS, Solyc00g013320.1, Solyc02g078810.2, Solyc03g120340.2, Solyc07g063900.2, Solyc10g050240.1, Solyc04g078500.1, Solyc03g082370.1,
Solyc06g075780.1, Solyc11g071780.1, Solyc06g069030.2, Solyc04g005540.2, Solyc09g076040.2, Solyc09g042410.1, Solyc00g107050.1, Solyc05g014380.2, Solyc09g091230.2, Solyc02g090980.1, Solyc02g061940.2, Solyc01g014050.1, Solyc04g016290.2, Solyc01g013830.1, Solyc01g016480.1, Solyc08g068570.2, Solyc12g096150.1, Solyc02g070760.2, Solyc08g074400.1, Solyc11g016910.1, Solyc12g043020.1, Solyc09g055570.2, Solyc12g038570.1, INO, Solyc00g017920.1,
Solyc04g014740.1, Solyc07g038110.1, Solyc10g050220.1, Solyc10g044920.1, Solyc05g051220.2, Solyc05g014400.2, Solyc06g065750.1, Solyc03g044870.1, Solyc02g088930.2, Solyc07g056590.2, Solyc12g070150.1, Solyc03g025950.2, Solyc09g098430.2, Solyc11g011480.1, Solyc07g045240.2, UBC3, Solyc06g035810.1, Solyc11g068460.1, Solyc01g081220.1, Solyc06g050480.1, Solyc03g007000.2, Solyc02g088650.1, Solyc03g077930.2, Solyc01g103350.2, Solyc11g069070.1,
Solyc00g093300.1, Solyc11g017090.1, rpb2, er-sHSP, Solyc01g096400.2, Solyc01g090580.2, Solyc03g113100.2, Solyc09g007590.1, Solyc08g074850.1, Solyc07g005690.2, Solyc05g052380.1, Solyc04g026160.1, CaM2, Solyc12g056280.1, Solyc10g018470.1, Solyc09g008220.2, Solyc10g081760.1, Solyc12g055760.1, Solyc11g044710.1, Solyc12g042590.1, Solyc02g061620.1, Solyc01g091040.2, Solyc10g084630.1, Solyc07g043590.2, Solyc05g021070.1,
Solyc02g088360.1, Solyc09g091890.2, Solyc07g017880.2, Solyc12g042860.1, Solyc03g077950.1, APX2, CNX61.0, Solyc09g016930.1, Solyc04g052940.1, Solyc07g007050.1, Solyc09g055870.2, Solyc12g027780.1, Solyc02g091330.2, Solyc04g080680.2, Solyc02g085300.2, Solyc11g039770.1, Solyc03g062740.2, HSP21.5A, Solyc10g062210.1, Solyc10g008420.2, Solyc05g025740.2, PTOX, Solyc01g094770.2, Solyc03g121840.2, Solyc04g049780.1,
Solyc07g009340.2, Solyc03g083920.1, Solyc03g059120.1, Solyc11g006540.1, Solyc12g011310.1, Solyc10g008430.1, Solyc03g082380.2, Solyc03g093750.1, vis1, Solyc01g014420.1, Solyc08g062540.1, Solyc06g069490.2, Solyc02g067270.1, Solyc10g084400.1, Solyc01g068260.2, Solyc05g007650.1, Solyc01g105080.2, Solyc07g009550.1, Solyc11g069150.1, Solyc12g044330.1, Solyc02g090200.2, Solyc09g055640.1, Solyc01g106680.2, Solyc07g032620.1, Solyc05g013550.1,
Solyc03g078750.1, Solyc11g006460.1, Solyc11g011760.1, Solyc10g006820.2, Solyc02g091630.1, Solyc10g085040.1, Solyc04g024930.1, Solyc03g043700.2, Solyc10g081850.1, Solyc08g082410.2, Solyc10g018300.1, Solyc05g048790.1, Solyc02g032070.1, Solyc01g011400.1, HSP17-6, Solyc01g094170.2, Solyc08g028840.1, Solyc01g013840.1, Solyc12g035690.1, Solyc12g096910.1, Solyc09g098090.2, Solyc01g012610.1, Solyc01g090180.2, Solyc08g066610.2, Solyc02g083000.1

Regulon: Solyc04g078770.2 targets
